A KEGG organism pathway
Organism: Streptomyces luteireticuli (Prokaryotes > Bacteria > Actinomycetota > Streptomyces)
Derived from the reference map by orthology, which does not show that the pathway is active here.

## Genes
- AB8735_07245: Ku protein [K10979]
- ligD (AB8735_00580): (GenBank) non-homologous end-joining DNA ligase [K01971; EC 6.5.1.1]
- ligD (AB8735_07240): (GenBank) non-homologous end-joining DNA ligase [K01971; EC 6.5.1.1]

This pathway is Non-homologous end-joining - Streptomyces luteireticuli.
KEGG pathway slua03450
Class: Genetic Information Processing > Replication and repair

Nonhomologous end joining (NHEJ) eliminates DNA double-strand breaks (DSBs) by direct ligation. NHEJ involves binding of the KU heterodimer to double-stranded DNA ends, recruitment of DNA-PKcs (MRX complex in yeast), processing of ends, and recruitment of the DNA ligase IV (LIG4)-XRCC4 complex, which brings about ligation. A recent study shows that bacteria accomplish NHEJ using just two proteins (Ku and DNA ligase), whereas eukaryotes require many factors. NHEJ repairs DSBs at all stages of the cell cycle, bringing about the ligation of two DNA DSBs without the need for sequence homology, and so is error-prone.
